A KEGG organism pathway
Organism: Photobacterium sp. CCB-ST2H9 (Prokaryotes > Bacteria > other Gammaproteobacteria > Photobacterium)
Derived from the reference map by orthology, which does not show that the pathway is active here.
Only part of this genome's gene assignments is listed here.

Genes:
- ligA (L4174_004190): DNA ligase (NAD+) [K01972; EC 6.5.1.2]
- polA (L4174_015930): DNA polymerase I [K02335; EC 2.7.7.7]
- L4174_009200: ATP-dependent helicase [K03657; EC 5.6.2.4]
- uvrD (L4174_015970): DNA helicase II [K03657; EC 5.6.2.4]
- uvrA (L4174_001655): excinuclease ABC subunit A [K03701]
- uvrB (L4174_011585): excinuclease ABC subunit B [K03702]
- uvrC (L4174_006725): excinuclease ABC subunit C [K03703]
- mfd (L4174_010110): transcription-repair coupling factor (superfamily II helicase) [K03723; EC 5.6.2.4]

The pathway described above: Nucleotide excision repair - Photobacterium sp. CCB-ST2H9
KEGG pathway phot03420
Class: Genetic Information Processing > Replication and repair

Nucleotide excision repair (NER) is a mechanism to recognize and repair bulky DNA damage caused by compounds, environmental carcinogens, and exposure to UV-light. In humans hereditary defects in the NER pathway are linked to at least three diseases: xeroderma pigmentosum (XP), Cockayne syndrome (CS), and trichothiodystrophy (TTD). The repair of damaged DNA involves at least 30 polypeptides within two different sub-pathways of NER known as transcription-coupled repair (TCR-NER) and global genome repair (GGR-NER). TCR refers to the expedited repair of lesions located in the actively transcribed strand of genes by RNA polymerase II (RNAP II). In GGR-NER the first step of damage recognition involves XPC-hHR23B complex together with XPE complex (in prokaryotes, uvrAB complex). The following steps of GGR-NER and TCR-NER are similar.
